1756987.3 (emmamglass/ProbioticsAndWomensHealth): Glycerophospholipid metabolism
Organism: Peptoniphilus vaginalis
9 reactions and 10 genes.
The model file names no subsystems; reactions are grouped by the subsystem or pathway that their identifiers have in BiGG, VMH, KEGG or MetaCyc, so a group may be only a fragment of its pathway.
Gene identifiers with a prefix, such as bcf:bcf_13095, appear to be sequence matches in KEGG and can belong to other species.

1. Glycerophosphodiester phosphodiesterase (Glycerophosphoethanolamine), EC 3.1.4.2, 3.1.4.46
   Glycerophosphoethanolamine + H2O -> Glycerol-3-phosphate + Aminoethanol + H+  (cytosol)
   Genes: bcf:bcf_13095

2. 1.1.1.8-RXN, EC 1.1.1.94
   NAD + Glycerol-3-phosphate <-> Glycerone-phosphate + NADH + H+  (cytosol)
   Genes: phar:NCTC13077_00886

3. Glycerol-3-Phosphate Dehydrogenase (Nad(P)+)-(Nadp), EC 1.1.1.94
   NADP + Glycerol-3-phosphate <-> NADPH + H+ + Glycerone-phosphate  (cytosol)
   Genes: phar:NCTC13077_00886

4. CDPdiacylglycerol:sn-glycerol-3-phosphate 3-phosphatidyltransferase, EC 2.7.8.5
   Glycerol-3-phosphate + CDP-diacylglycerol <-> CMP + H+ + Phosphatidylglycerophosphate  (cytosol)
   Genes: phar:NCTC13077_00859

5. Phosphatidylglycerophosphate phosphohydrolase, EC 3.1.3.27
   Phosphatidylglycerophosphate + H2O <-> Phosphatidylglycerol + Phosphate  (cytosol)
   Genes: bpu:BPUM_1917 or pvo:PVOR_22114

6. cardiolipin synthase, EC 2.7.8.-
   2 Phosphatidylglycerol <-> Cardiolipin + Glycerol  (cytosol)
   Genes: anr:Ana3638_18280 or bmur:ABE28_023135 or phar:NCTC13077_00190

7. Sn-Glycero-3-Phosphocholine Glycerophosphohydrolase, EC 3.1.4.2, 3.1.4.46
   Glycerophosphocholine + H2O -> Choline + H+ + Glycerol-3-phosphate  (cytosol)
   Genes: bcf:bcf_13095

8. CTP:phosphatidate cytidyltransferase, EC 2.7.7.41
   CTP + 1,2-diacyl-sn-glycerol 3-phosphate <-> CDP-diacylglycerol + PPi  (cytosol)
   Genes: phar:NCTC13077_00842

9. Phsophatidyl-L-serine carboxy-lyase, EC 4.1.1.65
   ps_BS + H+ <-> Phosphatidylethanolamine + CO2  (cytosol)
   Genes: lbl:LBL_1850

Genes: bcf:bcf_13095, bpu:BPUM_1917, pvo:PVOR_22114, phar:NCTC13077_00842, phar:NCTC13077_00886, anr:Ana3638_18280, bmur:ABE28_023135, phar:NCTC13077_00190, lbl:LBL_1850, phar:NCTC13077_00859